L-arginine degradation via AST pathway in Paraburkholderia aromaticivorans

Class: Amino-acid degradation. Proteins placed by automatic annotation (unreviewed entries).

Sub-pathway: L-glutamate and succinate from L-arginine
Step 2 of 5: N-succinylarginine dihydrolase (EC 3.5.3.23). Genes: astB (CJU94_17240, A0A248VL08)
  N(2)-succinyl-L-arginine + 2 H2O + 2 H(+) = N(2)-succinyl-L-ornithine + 2 NH4(+) + CO2 [RHEA:19533]
Step 4 of 5: succinylglutamate-semialdehyde dehydrogenase (EC 1.2.1.71). Genes: astD (CJU94_17245, A0A248VLK7)
  N-succinyl-L-glutamate 5-semialdehyde + NAD(+) + H2O = N-succinyl-L-glutamate + NADH + 2 H(+) [RHEA:10812]
Step 5 of 5: succinylglutamate desuccinylase (EC 3.5.1.96). Genes: astE (CJU94_17235, A0A248VLI7)
  N-succinyl-L-glutamate + H2O = L-glutamate + succinate [RHEA:15169]
